Fatty acid beta-oxidation in Rhynchosporium agropyri

Class: Lipid metabolism. Proteins placed by automatic annotation (unreviewed entries).

Member: enoyl-CoA hydratase 2 (EC 4.2.1.119); (3R)-hydroxyacyl-CoA dehydrogenase (EC 1.1.1.n12). Genes: RAG0_02636 (A0A1E1K6D7)
  a (3R)-3-hydroxyacyl-CoA = a (2E)-enoyl-CoA + H2O [RHEA:26526]
  a (3R)-3-hydroxyacyl-CoA + NAD(+) = a 3-oxoacyl-CoA + NADH + H(+) [RHEA:32711]
Other members. Genes: RAG0_09820 (A0A1E1KX53)
